N(7)-methylguanine-tRNA biosynthesis in Actinomyces urogenitalis DSM 15434

Class: tRNA modification. Proteins placed by automatic annotation (unreviewed entries).

Member: tRNA (guanine(46)-N(7))-methyltransferase (EC 2.1.1.33). Genes: trmB (HMPREF0058_0234, C0W2Z0)
  guanosine(46) in tRNA + S-adenosyl-L-methionine = N(7)-methylguanosine(46) in tRNA + S-adenosyl-L-homocysteine [RHEA:42708]
